Organism: Rhodonellum psychrophilum GCM71 = DSM 17998. Proteins placed by automatic annotation (unreviewed entries).

Sub-pathway: glycine from L-threonine
Step 2 of 2: glycine C-acetyltransferase (EC 2.3.1.29). Genes: kbl (P872_15080, U5C620)
  glycine + acetyl-CoA = (2S)-2-amino-3-oxobutanoate + CoA [RHEA:20736]

Pathway: L-threonine degradation via oxydo-reductase pathway (amino-acid degradation) in Rhodonellum psychrophilum GCM71 = DSM 17998.
